EMBL GEMs Paenibacillus ginsengihumi DSM 21568: Purine and Pyrimidine Biosynthesis
Organism: Paenibacillus ginsengihumi DSM 21568
24 reactions and 26 genes.
The model file names no subsystems; reactions are grouped by the subsystem or pathway that their identifiers have in BiGG, VMH, KEGG or MetaCyc, so a group may be only a fragment of its pathway.

- L-Aspartate + GTP + IMP => N6-(1,2-Dicarboxyethyl)-AMP + GDP + 2 H+ + Phosphate in the cytosol. Adenylosuccinate synthase (EC 6.3.4.4), encoded by WP_019534799.1 or WP_026326867.1.
- N6-(1,2-Dicarboxyethyl)-AMP <=> AMP + Fumarate in the cytosol. Adenylsuccinate lyase (EC 4.3.2.2), encoded by WP_019535454.1 or WP_019535866.1.
- (S)-2-[5-Amino-1-(5-phospho-D-ribosyl)imidazole-4-carboxamido]succinate <=> 5-Amino-1-(5-Phospho-D-ribosyl)imidazole-4-carboxamide + Fumarate in the cytosol. Adenylosuccinate lyase (EC 4.3.2.2), encoded by WP_019535454.1 or WP_019535866.1.
- 10-Formyltetrahydrofolate + 5-Amino-1-(5-Phospho-D-ribosyl)imidazole-4-carboxamide <=> 5-Formamido-1-(5-phospho-D-ribosyl)imidazole-4-carboxamide + 5,6,7,8-Tetrahydrofolate in the cytosol. Phosphoribosylaminoimidazolecarboxamide formyltransferase (EC 2.1.2.3), encoded by WP_019535462.1.
- H2O + IMP <=> 5-Formamido-1-(5-phospho-D-ribosyl)imidazole-4-carboxamide in the cytosol. IMP cyclohydrolase (EC 3.5.4.10), encoded by WP_019535462.1.
- 10-Formyltetrahydrofolate + N1-(5-Phospho-D-ribosyl)glycinamide <=> N2-Formyl-N1-(5-phospho-D-ribosyl)glycinamide + H+ + 5,6,7,8-Tetrahydrofolate in the cytosol. Phosphoribosylglycinamide formyltransferase (EC 2.1.2.2), encoded by WP_019535461.1.
- 5-amino-1-(5-phospho-D-ribosyl)imidazole-4-carboxylate <=> 5-phosphoribosyl-5-carboxyaminoimidazole in the cytosol. Phosphoribosylaminoimidazole carboxylase (mutase rxn) (EC 5.4.99.18), encoded by WP_019534397.1.
- L-Aspartate + Carbamoyl phosphate => N-Carbamoyl-L-aspartate + H+ + Phosphate in the cytosol. Aspartate carbamoyltransferase (EC 2.1.3.2), encoded by WP_019533098.1.
- (S)-Dihydroorotate + H2O <=> N-Carbamoyl-L-aspartate + H+ in the cytosol. Dihydroorotase (EC 3.5.2.3), encoded by WP_019533099.1 or WP_019533370.1.
- ATP + L-Glutamine + H2O + UTP => ADP + CTP + L-Glutamate + 2 H+ + Phosphate in the cytosol. CTP synthase (glutamine) (EC 6.3.4.2), encoded by WP_019535720.1.
- (S)-Dihydroorotate + Ubiquinone-8 => Orotate + Ubiquinol-8 in the cytosol. Dihydoorotic acid dehydrogenase (quinone8), encoded by WP_019534950.1.
- Orotidine 5'-phosphate + Diphosphate <=> Orotate + 5-Phospho-alpha-D-ribose 1-diphosphate in the cytosol. Orotate phosphoribosyltransferase (EC 2.4.2.10), encoded by WP_019533103.1.
- L-Glutamine + H2O + 5-Phospho-alpha-D-ribose 1-diphosphate => L-Glutamate + Diphosphate + 5-Phospho-beta-D-ribosylamine in the cytosol. Glutamine phosphoribosyldiphosphate amidotransferase (EC 2.4.2.14), encoded by WP_019535459.1.
- ATP + Glycine + 5-Phospho-beta-D-ribosylamine <=> ADP + N1-(5-Phospho-D-ribosyl)glycinamide + H+ + Phosphate in the cytosol. Phosphoribosylglycinamide synthase (EC 6.3.4.13), encoded by WP_019535464.1.
- (S)-Dihydroorotate + Menaquinone 8 => Menaquinol 8 + Orotate in the cytosol. Dihydroorotic acid (menaquinone-8), encoded by WP_019534950.1 or (WP_019533378.1 and WP_019533379.1).
- (S)-Dihydroorotate + O2 => Hydrogen peroxide + Orotate in the cytosol. Dihydoorotic acid dehydrogenase  irreversible (EC 1.3.99.11), encoded by WP_019534950.1 or (WP_019533378.1 and WP_019533379.1).
- H2O + IMP + NAD+ => H+ + NADH + Xanthosine 5'-phosphate in the cytosol. IMP dehydrogenase (EC 1.1.1.205), encoded by WP_026326925.1 or WP_040741165.1.
- ATP + Ammonium + Xanthosine 5'-phosphate => AMP + GMP + 2 H+ + Diphosphate in the cytosol. GMP synthase (EC 6.3.5.2), encoded by WP_019536522.1.
- DATP + GMP <=> DADP + GDP in the cytosol. Guanylate kinase  GMPdATP (EC 2.7.4.8), encoded by WP_019533649.1.
- ATP + L-Glutamine + H2O + Xanthosine 5'-phosphate => AMP + L-Glutamate + GMP + 2 H+ + Diphosphate in the cytosol. GMP synthase (EC 6.3.5.2), encoded by WP_019535840.1 or WP_019536522.1.
- H+ + Orotidine 5'-phosphate => CO2 + UMP in the cytosol. Orotidine-5'-phosphate decarboxylase (EC 4.1.1.23), encoded by WP_019533102.1 or WP_019533380.1.
- ATP + 2-(Formamido)-N1-(5-phospho-D-ribosyl)acetamidine => ADP + 5-amino-1-(5-phospho-D-ribosyl)imidazole + 2 H+ + Phosphate in the cytosol. Phosphoribosylaminoimidazole synthase (EC 6.3.3.1), encoded by WP_019535460.1.
- 5-amino-1-(5-phospho-D-ribosyl)imidazole + ATP + Bicarbonate => 5-phosphoribosyl-5-carboxyaminoimidazole + ADP + H+ + Phosphate in the cytosol. Phosphoribosylaminoimidazole carboxylase (EC 6.3.4.18), encoded by WP_019534397.1.
- 5-amino-1-(5-phospho-D-ribosyl)imidazole-4-carboxylate + L-Aspartate + ATP => (S)-2-[5-Amino-1-(5-phospho-D-ribosyl)imidazole-4-carboxamido]succinate + ADP + H+ + Phosphate in the cytosol. Phosphoribosylaminoimidazolesuccinocarboxamide synthase (EC 6.3.2.6), encoded by WP_019535455.1.